One subsystem of EMBL GEMs Ornatilinea apprima P3M 1, a genome-scale metabolic model of Ornatilinea apprima P3M 1: 92 reactions and 94 genes.
The model file names no subsystems; reactions are grouped by the subsystem or pathway that their identifiers have in BiGG, VMH, KEGG or MetaCyc, so a group may be only a fragment of its pathway.

1. 2-dehydro-D-gluconate reductase (NADH)
   H+ + Nicotinamide adenine dinucleotide - reduced + 2-Dehydro-D-gluconate → D-Gluconate + Nicotinamide adenine dinucleotide  (cytosol)
   Genes: WP_075063282.1

2. 5-dehydro-D-gluconate reductase, EC 1.1.1.69
   5-Dehydro-D-gluconate + H+ + Nicotinamide adenine dinucleotide phosphate - reduced ⇌ D-Gluconate + Nicotinamide adenine dinucleotide phosphate  (cytosol)
   Genes: WP_075062703.1

3. Gluconokinase, EC 2.7.1.12
   ATP + D-Gluconate → 6-Phospho-D-gluconate + ADP + H+  (cytosol)
   Genes: WP_075062199.1 or WP_075062702.1

4. 2-dehydro-D-gluconate reductase (NADPH), EC 1.1.1.215
   H+ + Nicotinamide adenine dinucleotide phosphate - reduced + 2-Dehydro-D-gluconate → D-Gluconate + Nicotinamide adenine dinucleotide phosphate  (cytosol)
   Genes: WP_075063282.1

5. Arabinose-5-phosphate isomerase, EC 5.3.1.13
   D-Ribulose 5-phosphate ⇌ D-Arabinose 5-phosphate  (cytosol)
   Genes: WP_075061356.1

6. Arbutin 6-phosphate glucohydrolase, EC 3.2.1.86
   Arbutin 6-phosphate + H2O → D-Glucose 6-phosphate + Hydroquinone  (cytosol)
   Genes: WP_075062761.1

7. Phosphoglucomutase, EC 5.4.2.5
   D-Glucose 1-phosphate ⇌ D-Glucose 6-phosphate  (cytosol)
   Genes: WP_075061027.1 or WP_075061510.1 or WP_075063305.1 or WP_082389969.1

8. N-acetylmuramate 6-phosphate hydrolase, EC 4.2.1.126
   N-acetylmuramate 6-phosphate + H2O → N-Acetyl-D-glucosamine 6-phosphate + D-Lactate  (cytosol)

9. N-acetylglucosamine-6-phosphate deacetylase, EC 3.5.1.25
   N-Acetyl-D-glucosamine 6-phosphate + H2O → Acetate + D-Glucosamine 6-phosphate  (cytosol)
   Genes: WP_082389919.1

10. N-acetylmannosamine 6-phosphate epimerase, EC 5.1.3.9
   N-Acetyl-D-mannosamine 6-phosphate ⇌ N-Acetyl-D-glucosamine 6-phosphate  (cytosol)

11. Alcohol dehydrogenase (methanol), EC 1.1.1.244
   Methanol + Nicotinamide adenine dinucleotide ⇌ Formaldehyde + H+ + Nicotinamide adenine dinucleotide - reduced  (cytosol)
   Genes: WP_075062218.1

12. Alcohol dehydrogenase (glycerol), EC 1.1.1.72
   D-Glyceraldehyde + H+ + Nicotinamide adenine dinucleotide - reduced ⇌ Glycerol + Nicotinamide adenine dinucleotide  (cytosol)
   Genes: WP_075062218.1

13. Glycerol kinase, EC 2.7.1.30
   ATP + Glycerol → ADP + Glycerol 3-phosphate + H+  (cytosol)
   Genes: WP_075061761.1 or WP_075061991.1

14. Glycerol-3-phosphatase, EC 3.1.3.21
   Glycerol 3-phosphate + H2O → Glycerol + Phosphate  (cytosol)
   Genes: WP_075062354.1

15. Alcohol dehydrogenase (butanol), EC 1.1.1, 1.1.1.-
   Nicotinamide adenine dinucleotide + Butanol ⇌ Butanal + H+ + Nicotinamide adenine dinucleotide - reduced  (cytosol)
   Genes: WP_075062218.1 or WP_082389762.1

16. Butyraldehyde:ferredoxin oxidoreductase
   Butanal + H2O + Ferredoxin (oxidized form 4:2) ⇌ Butyrate (n-C4:0) + 3 H+ + Ferredoxin (reduced form 4:2)  (cytosol)
   Genes: WP_075061443.1

17. Pyruvate synthase
   2-Oxobutanoate + Coenzyme A + Ferredoxin (oxidized form 4:2) ⇌ CO2 + H+ + Propanoyl-CoA + Ferredoxin (reduced form 4:2)  (cytosol)
   Genes: WP_075062924.1 and WP_075064219.1 and WP_075064220.1 and WP_075064221.1

18. 4-methyl-2-oxopentaoate dehydrogenase (ferredoxin)
   4-Methyl-2-oxopentanoate + Coenzyme A + Ferredoxin (oxidized form 4:2) ⇌ CO2 + H+ + Isovaleryl-CoA + Ferredoxin (reduced form 4:2)  (cytosol)
   Genes: WP_075062924.1 and WP_075064219.1 and WP_075064220.1 and WP_075064221.1

19. 3-methyl-2-oxobutanoate dehydrogenase (ferredoxin)
   3-Methyl-2-oxobutanoate + Coenzyme A + Ferredoxin (oxidized form 4:2) ⇌ CO2 + H+ + Isobutyryl-CoA + Ferredoxin (reduced form 4:2)  (cytosol)
   Genes: WP_075062924.1 and WP_075064219.1 and WP_075064220.1 and WP_075064221.1

20. 3-methyl-2-oxopentanoate dehydrogenase (ferredoxin)
   (S)-3-Methyl-2-oxopentanoate + Coenzyme A + Ferredoxin (oxidized form 4:2) ⇌ CO2 + H+ + 2-Methylbutanoyl-CoA + Ferredoxin (reduced form 4:2)  (cytosol)
   Genes: WP_075062924.1 and WP_075064219.1 and WP_075064220.1 and WP_075064221.1

21. 2-methylcitrate synthase, EC 2.3.3.5
   H2O + Oxaloacetate + Propanoyl-CoA → 2-Methylcitrate + Coenzyme A + H+  (cytosol)
   Genes: WP_082390024.1

22. 2-methylcitrate dehydratase, EC 4.2.1.79
   2-Methylcitrate → Cis-2-Methylaconitate + H2O  (cytosol)

23. 2-methylisocitrate dehydratase, EC 4.2.1.99
   Cis-2-Methylaconitate + H2O ⇌ Methylisocitrate  (cytosol)
   Genes: WP_075062741.1

24. Methylisocitrate lyase, EC 4.1.3.30
   Methylisocitrate ⇌ Pyruvate + Succinate  (cytosol)

25. Phosphate acetyltransferase, EC 2.3.1.8
   Phosphate + Propanoyl-CoA → Coenzyme A + Propanoyl phosphate  (cytosol)

26. Propionate kinase, EC 2.7.2.15
   ADP + Propanoyl phosphate ⇌ ATP + Propionate (n-C3:0)  (cytosol)
   Genes: WP_075061087.1 or WP_075061088.1

27. Acetate-CoA ligase (ADP-forming), EC 6.2.1.13
   ATP + Coenzyme A + Propionate (n-C3:0) → ADP + Phosphate + Propanoyl-CoA  (cytosol)

28. N-acetyl-D-mannosamine kinase, EC 2.7.1.60
   N-Acetyl-D-mannosamine + ATP → N-Acetyl-D-mannosamine 6-phosphate + ADP + H+  (cytosol)

29. L-fucose isomerase, EC 5.3.1.3
   D Arabinose ⇌ D-Ribulose  (cytosol)
   Genes: WP_075062559.1

30. L-arabinose isomerase, EC 5.3.1.4
   L-Arabinose ⇌ L-Ribulose  (cytosol)

31. L-ribulokinase (L-ribulose), EC 2.7.1.16
   ATP + L-Ribulose → ADP + H+ + L-Ribulose 5-phosphate  (cytosol)
   Genes: WP_075063818.1

32. L-ribulose-phosphate 4-epimerase, EC 5.1.3.4
   L-Ribulose 5-phosphate ⇌ D-Xylulose 5-phosphate  (cytosol)
   Genes: WP_075063546.1 or WP_075063748.1

33. 6-phospho-beta-glucosidase
   H2O + 6pgg c → D-Glucose 6-phosphate + D-Glucose  (cytosol)
   Genes: WP_075062761.1

34. Xylose isomerase, EC 5.3.1.5
   D-Glucose ⇌ D-Fructose  (cytosol)
   Genes: WP_075063550.1

35. Hexokinase (D-fructose:ATP), EC 2.7.1.4
   ATP + D-Fructose → ADP + D-Fructose 6-phosphate + H+  (cytosol)
   Genes: WP_075061322.1

36. Mannitol-1-phosphate 5-dehydrogenase, EC 1.1.1.17
   D-Mannitol 1-phosphate + Nicotinamide adenine dinucleotide ⇌ D-Fructose 6-phosphate + H+ + Nicotinamide adenine dinucleotide - reduced  (cytosol)
   Genes: WP_082389906.1

37. Mannose-6-phosphate isomerase, EC 5.3.1.8
   D-Mannose 6-phosphate ⇌ D-Fructose 6-phosphate  (cytosol)
   Genes: WP_075062514.1 or WP_075062714.1 or WP_075063666.1 or WP_075064075.1

38. 3,5-cyclic-nucleotide phosphodiesterase
   H2O + Cyclic diguanosine monophosphate → H+ + 5-Phosphoguanylyl(3->5)guanosine  (cytosol)
   Genes: WP_075061470.1 or WP_075062217.1 or WP_075062657.1 or WP_075062864.1 or WP_075062995.1 or WP_082389795.1 or WP_082390166.1 or WP_082390457.1

39. Diacetylchitobiose-6-phosphate hydrolase
   Diacetylchitobiose-6-phosphate + H2O → N-Acetyl-D-glucosamine + N-Acetyl-D-glucosamine 6-phosphate  (cytosol)

40. Deoxyribokinase, EC 2.7.1.15
   ATP + Deoxyribose → 2-Deoxy-D-ribose 5-phosphate + ADP + H+  (cytosol)
   Genes: WP_075061965.1 or WP_075061966.1

41. Deoxyribose-phosphate aldolase, EC 4.1.2.4
   2-Deoxy-D-ribose 5-phosphate → Acetaldehyde + Glyceraldehyde 3-phosphate  (cytosol)
   Genes: WP_075062751.1 or WP_082389869.1

42. Acetaldehyde:ferredoxin oxidoreductase
   Acetaldehyde + H2O + Ferredoxin (oxidized form 4:2) → Acetate + 3 H+ + Ferredoxin (reduced form 4:2)  (cytosol)
   Genes: WP_075061443.1

43. Tagatose-bisphosphate aldolase, EC 4.1.2.40
   D-Tagatose 1,6-biphosphate ⇌ Dihydroxyacetone phosphate + Glyceraldehyde 3-phosphate  (cytosol)

44. Fatty acid oxidation (Butanoyl-CoA )
   Butanoyl-CoA + Flavin adenine dinucleotide oxidized + H2O + Nicotinamide adenine dinucleotide → Acetoacetyl-CoA + Flavin adenine dinucleotide reduced + H+ + Nicotinamide adenine dinucleotide - reduced  (cytosol)

45. Beta-fructofuranosidase, EC 3.2.1.26
   H2O + Sucrose 6-phosphate → D-Fructose + D-Glucose 6-phosphate  (cytosol)
   Genes: WP_075061974.1

46. Fructose-1-phosphate kinase, EC 2.7.1.56
   ATP + D-Fructose 1-phosphate → ADP + D-Fructose 1,6-bisphosphate + H+  (cytosol)
   Genes: WP_075061982.1 or WP_082390138.1

47. D-galactose 1-phosphatase, EC 3.1.3.94
   Alpha-D-Galactose 1-phosphate + H2O → D-Galactose + Phosphate  (periplasm)
   Genes: WP_075061218.1

48. L-galactonate oxidoreductase, EC 1.1.1.
   L-Galactonate + Nicotinamide adenine dinucleotide → H+ + Nicotinamide adenine dinucleotide - reduced + D-Tagaturonate  (cytosol)

49. Glucuronate isomerase (D-galacturonate), EC 5.3.1.12
   D-Galacturonate ⇌ D-Tagaturonate  (cytosol)
   Genes: WP_075062704.1

50. A-galactosidase (melibiose), EC 3.2.1.22
   H2O + Melibiose → D-Galactose + D-Glucose  (cytosol)
   Genes: WP_075062988.1 or WP_082390446.1

51. Galactokinase, EC 2.7.1.6
   ATP + D-Galactose ⇌ ADP + Alpha-D-Galactose 1-phosphate + H+  (cytosol)
   Genes: WP_075064036.1

52. UDPglucose--hexose-1-phosphate uridylyltransferase, EC 2.7.7.12
   Alpha-D-Galactose 1-phosphate + UDPglucose ⇌ D-Glucose 1-phosphate + UDPgalactose  (cytosol)
   Genes: WP_075064177.1

53. UDPglucose 4-epimerase, EC 5.1.3.2
   UDPglucose ⇌ UDPgalactose  (cytosol)
   Genes: WP_075061192.1 or WP_075061292.1 or WP_075062524.1 or WP_075062978.1

54. Galactitol-1-phosphate dehydrogenase, EC 1.1.1.251, 1.1.1.
   Galactitol 1-phosphate + Nicotinamide adenine dinucleotide ⇌ H+ + Nicotinamide adenine dinucleotide - reduced + D-Tagatose 6-phosphate  (cytosol)
   Genes: WP_075064154.1

55. Phosphofructokinase, EC 2.7.1.56
   ATP + D-Tagatose 6-phosphate → ADP + H+ + D-Tagatose 1,6-biphosphate  (cytosol)
   Genes: WP_075062943.1 or WP_075064243.1

56. Glucuronate isomerase (D-glucuronate), EC 5.3.1.12
   D-Glucuronate ⇌ D-Fructuronate  (cytosol)
   Genes: WP_075062704.1

57. 3-hydroxyadipyl-CoA dehydrogenase (NAD+), EC 1.1.1.35
   (3S)-3-Hydroxyadipyl-CoA + Nicotinamide adenine dinucleotide ⇌ H+ + Nicotinamide adenine dinucleotide - reduced + 3-Oxoadipyl-CoA  (cytosol)
   Genes: WP_075062643.1

58. Hydroxypyruvate isomerase, EC 5.3.1.22
   Hydroxypyruvate ⇌ 2-Hydroxy-3-oxopropanoate  (cytosol)
   Genes: WP_075062044.1

59. Hydroxypyruvate reductase (NADH), EC 1.1.1.81
   H+ + Hydroxypyruvate + Nicotinamide adenine dinucleotide - reduced → (R)-Glycerate + Nicotinamide adenine dinucleotide  (cytosol)
   Genes: WP_075063250.1 or WP_075063282.1

60. Hydroxypyruvate reductase (NADPH), EC 1.1.1.81
   H+ + Hydroxypyruvate + Nicotinamide adenine dinucleotide phosphate - reduced → (R)-Glycerate + Nicotinamide adenine dinucleotide phosphate  (cytosol)
   Genes: WP_075063282.1

61. Ketoinositol reductase
   Myo-Inositol + Nicotinamide adenine dinucleotide phosphate ⇌ H+ + Nicotinamide adenine dinucleotide phosphate - reduced + 2-Inosose  (cytosol)
   Genes: WP_075061890.1 or WP_075062749.1

62. B-galactosidase, EC 3.2.1.23
   H2O + Lactose → D-Galactose + D-Glucose  (cytosol)
   Genes: WP_075062046.1 or WP_075063551.1 or WP_082389866.1

63. B-galactosidase, EC 3.2.1.23
   H2O + Lactose → D-Galactose + D-Glucose  (periplasm)
   Genes: WP_075063551.1

64. Lactaldehyde dehydrogenase, EC 1.2.1.22
   H2O + L-Lactaldehyde + Nicotinamide adenine dinucleotide → 2 H+ + L-Lactate + Nicotinamide adenine dinucleotide - reduced  (cytosol)
   Genes: WP_082389762.1

65. Lacaldehyde reductase (S-propane-1,2-diol forming), EC 1.1.1.77
   H+ + L-Lactaldehyde + Nicotinamide adenine dinucleotide - reduced ⇌ (S)-Propane-1,2-diol + Nicotinamide adenine dinucleotide  (cytosol)
   Genes: WP_075061006.1

66. Methylmalonyl-CoA mutase, EC 5.4.99.2
   Succinyl-CoA → (R)-Methylmalonyl-CoA  (cytosol)
   Genes: WP_075061825.1 and WP_075063622.1

67. Methylmalonyl-CoA epimerase, EC 5.1.99.1
   (R)-Methylmalonyl-CoA ⇌ (S)-Methylmalonyl-CoA  (cytosol)
   Genes: WP_075063621.1

68. Methylmalonyl-CoA decarboxylase, EC 4.1.1.9
   H+ + (S)-Methylmalonyl-CoA → CO2 + Propanoyl-CoA  (cytosol)

69. Maltose trehalose isomerase, EC 5.4.99.16
   Trehalose ⇌ Maltose  (cytosol)
   Genes: WP_075063847.1

70. Amylomaltase (maltotriose), EC 2.4.1.25
   Maltose + Maltotriose → D-Glucose + Maltotetraose  (cytosol)
   Genes: WP_075063884.1

71. Amylomaltase (maltotetraose), EC 2.4.1.25
   Maltose + Maltotetraose → D-Glucose + Maltopentaose  (cytosol)
   Genes: WP_075063884.1

72. Amylomaltase (maltopentaose), EC 2.4.1.25
   Maltose + Maltopentaose → D-Glucose + Maltohexaose  (cytosol)
   Genes: WP_075063884.1

73. Amylomaltase (maltohexaose), EC 2.4.1.25
   Maltose + Maltohexaose → D-Glucose + Maltoheptaose  (cytosol)
   Genes: WP_075063884.1

74. Maltodextrin glucosidase (maltoheptaose), EC 3.2.1.20
   H2O + Maltoheptaose → D-Glucose + Maltohexaose  (cytosol)
   Genes: WP_075061104.1 or WP_075062084.1 or WP_075062966.1 or WP_075062988.1

75. Maltodextrin glucosidase (maltohexaose), EC 3.2.1.20
   H2O + Maltohexaose → D-Glucose + Maltopentaose  (cytosol)
   Genes: WP_075061104.1 or WP_075062084.1 or WP_075062966.1 or WP_075062988.1

76. Maltodextrin glucosidase (maltopentaose), EC 3.2.1.74
   H2O + Maltopentaose → D-Glucose + Maltotetraose  (cytosol)
   Genes: WP_075061104.1 or WP_075062084.1 or WP_075062966.1 or WP_075062988.1

77. Maltodextrin glucosidase (maltotetraose)
   H2O + Maltotetraose → D-Glucose + Maltotriose  (cytosol)
   Genes: WP_075061104.1 or WP_075062084.1 or WP_075062966.1 or WP_075062988.1

78. Maltodextrin glucosidase (maltotriose), EC 3.2.1.20
   H2O + Maltotriose → D-Glucose + Maltose  (cytosol)
   Genes: WP_075061104.1 or WP_075062084.1 or WP_075062966.1 or WP_075062988.1

79. 2-Oxobutanoate formate lyase, EC 2.3.1.54
   2-Oxobutanoate + Coenzyme A → Formate + Propanoyl-CoA  (cytosol)
   Genes: (WP_075062068.1 and WP_075062069.1) or (WP_075062705.1 and WP_075062706.1)

80. Phenylacetate-CoA ligase, EC 6.2.1.30
   ATP + Coenzyme A + Phenylacetic acid → AMP + Phenylacetyl-CoA + Diphosphate  (cytosol)

81. Phosphoglycolate phosphatase, EC 3.1.3.18
   2-Phosphoglycolate + H2O → Glycolate + Phosphate  (cytosol)
   Genes: WP_075061345.1 or WP_082389831.1 or WP_082389839.1 or WP_082389969.1

82. Phosphomannomutase, EC 5.4.2.8
   D-Mannose 1-phosphate ⇌ D-Mannose 6-phosphate  (cytosol)
   Genes: WP_075061510.1 or WP_075064075.1

83. Mannose 6-phosphate phosphatase
   H2O + D-Mannose 6-phosphate → D-Mannose + Phosphate  (cytosol)
   Genes: WP_075062041.1

84. Hexokinase (D-mannose:ATP), EC 2.7.1.7
   ATP + D-Mannose → ADP + H+ + D-Mannose 6-phosphate  (cytosol)

85. Propanal:ferredoxin oxidoreductase
   H2O + Propanal + Ferredoxin (oxidized form 4:2) → 3 H+ + Propionate (n-C3:0) + Ferredoxin (reduced form 4:2)  (cytosol)
   Genes: WP_075061443.1

86. Phosphopentomutase, EC 5.4.2, 5.4.2.2, 5.4.2.7
   Alpha-D-Ribose 1-phosphate ⇌ Alpha-D-Ribose 5-phosphate  (cytosol)
   Genes: WP_075061510.1

87. Ribokinase, EC 2.7.1.15
   ATP + D-Ribose → ADP + H+ + Alpha-D-Ribose 5-phosphate  (cytosol)
   Genes: WP_075061965.1 or WP_075061966.1 or WP_075064024.1

88. Sucrose hydrolyzing enzyme, EC 3.2.1.48
   H2O + Sucrose → D-Fructose + D-Glucose  (cytosol)
   Genes: WP_075061104.1 or WP_075061974.1

89. Trehalose-6-phosphate hydrolase, EC 3.2.1.93
   H2O + Alpha,alpha'-Trehalose 6-phosphate → D-Glucose 6-phosphate + D-Glucose  (cytosol)
   Genes: WP_075061104.1 or WP_075063061.1

90. Alpha,alpha-trehalase, EC 3.2.1.28
   H2O + Trehalose → 2 D-Glucose  (cytosol)

91. Xylose isomerase, EC 5.3.1.5
   D-Xylose ⇌ D-Xylulose  (cytosol)
   Genes: WP_075063550.1

92. Xylulokinase, EC 2.7.1.17
   ATP + D-Xylulose → ADP + H+ + D-Xylulose 5-phosphate  (cytosol)
   Genes: WP_075063549.1 or WP_075063725.1 or WP_075063826.1

Genes: WP_075063282.1, WP_075062703.1, WP_075061356.1, WP_075062761.1, WP_075061443.1, WP_082389919.1, WP_075062218.1, WP_082389762.1, WP_075063884.1, WP_075062559.1, WP_075061470.1, WP_075062217.1, WP_075062657.1, WP_075062864.1, WP_075062995.1, WP_082389795.1, WP_082390166.1, WP_082390457.1, WP_075061965.1, WP_075061966.1, WP_075062751.1, WP_082389869.1, WP_075061974.1, WP_075061982.1, WP_082390138.1, WP_075062354.1, WP_075061218.1, WP_075064036.1, WP_075062988.1, WP_082390446.1, WP_075064154.1, WP_075061761.1, WP_075061991.1, WP_075062199.1, WP_075062702.1, WP_075062704.1, WP_075062643.1, WP_075061322.1, WP_075062044.1, WP_075063250.1, WP_075061890.1, WP_075062749.1, WP_075062046.1, WP_075063551.1, WP_082389866.1, WP_075061006.1, WP_082389906.1, WP_075062514.1, WP_075062714.1, WP_075063666.1, WP_075064075.1, WP_082390024.1, WP_075062741.1, WP_075061104.1, WP_075062084.1, WP_075062966.1, WP_075063621.1, WP_075061825.1, WP_075063622.1, WP_075062041.1, WP_075063847.1, WP_075062068.1, WP_075062069.1, WP_075062705.1, WP_075062706.1, WP_075062943.1, WP_075064243.1, WP_075061345.1, WP_082389831.1, WP_082389839.1, WP_082389969.1, WP_075061027.1, WP_075061510.1, WP_075063305.1, WP_075062924.1, WP_075064219.1, WP_075064220.1, WP_075064221.1, WP_075061087.1, WP_075061088.1, WP_075064024.1, WP_075063818.1, WP_075063546.1, WP_075063748.1, WP_075063061.1, WP_075061192.1, WP_075061292.1, WP_075062524.1, WP_075062978.1, WP_075064177.1, WP_075063550.1, WP_075063549.1, WP_075063725.1, WP_075063826.1

Subsystem: Alternate Carbon Metabolism